Lysine biosynthesis - Sphingomonas koreensis
KEGG pathway skr00300
Organism: Sphingomonas koreensis (Prokaryotes > Bacteria > Alphaproteobacteria > Sphingomonas)
Genes are placed on KEGG's reference pathway by orthology. The organism may not use every step.
Class: Metabolism > Amino acid metabolism

[Lysine biosynthesis, succinyl-DAP pathway, aspartate => lysine (module M00016, complete in this genome)]
1) L-Aspartate => 4-Phospho-L-aspartate. ATP + L-Aspartate <=> ADP + 4-Phospho-L-aspartate (R00480, EC 2.7.2.4). Catalysed by aspartate kinase: BRX40_05055.
2) 4-Phospho-L-aspartate => L-Aspartate 4-semialdehyde. L-Aspartate 4-semialdehyde + Orthophosphate + NADP+ <=> 4-Phospho-L-aspartate + NADPH + H+ (R02291, EC 1.2.1.11). Catalysed by aspartate-semialdehyde dehydrogenase: BRX40_16405.
3) L-Aspartate 4-semialdehyde => (2S,4S)-4-Hydroxy-2,3,4,5-tetrahydrodipicolinate. L-Aspartate 4-semialdehyde + Pyruvate <=> (2S,4S)-4-Hydroxy-2,3,4,5-tetrahydrodipicolinate + H2O (R10147, EC 4.3.3.7). Catalysed by 4-hydroxy-tetrahydrodipicolinate synthase: BRX40_14460.
4) (2S,4S)-4-Hydroxy-2,3,4,5-tetrahydrodipicolinate => 2,3,4,5-Tetrahydrodipicolinate. 2,3,4,5-Tetrahydrodipicolinate + NAD+ + H2O <=> (2S,4S)-4-Hydroxy-2,3,4,5-tetrahydrodipicolinate + NADH + H+ (R04198, EC 1.17.1.8). Catalysed by 4-hydroxy-tetrahydrodipicolinate reductase: BRX40_05185. Alternatively: 2,3,4,5-Tetrahydrodipicolinate + NADP+ + H2O <=> (2S,4S)-4-Hydroxy-2,3,4,5-tetrahydrodipicolinate + NADPH + H+ (R04199, EC 1.17.1.8). Catalysed by 4-hydroxy-tetrahydrodipicolinate reductase: BRX40_05185.
5) 2,3,4,5-Tetrahydrodipicolinate => N-Succinyl-2-L-amino-6-oxoheptanedioate. Succinyl-CoA + 2,3,4,5-Tetrahydrodipicolinate + H2O <=> CoA + N-Succinyl-2-L-amino-6-oxoheptanedioate (R04365, EC 2.3.1.117). Catalysed by 2,3,4,5-tetrahydropyridine-2,6-dicarboxylate N-succinyltransferase: BRX40_08275.
6) N-Succinyl-2-L-amino-6-oxoheptanedioate <=> N-Succinyl-LL-2,6-diaminoheptanedioate. N-Succinyl-LL-2,6-diaminoheptanedioate + 2-Oxoglutarate <=> N-Succinyl-2-L-amino-6-oxoheptanedioate + L-Glutamate (R04475, EC 2.6.1.17). Catalysed by acetylornithine/N-succinyldiaminopimelate aminotransferase: BRX40_15755, BRX40_20460; N-succinyldiaminopimelate aminotransferase: BRX40_07320.
7) N-Succinyl-LL-2,6-diaminoheptanedioate => LL-2,6-Diaminoheptanedioate. N-Succinyl-LL-2,6-diaminoheptanedioate + H2O <=> Succinate + LL-2,6-Diaminoheptanedioate (R02734, EC 3.5.1.18). Catalysed by succinyl-diaminopimelate desuccinylase: BRX40_10835.
8) LL-2,6-Diaminoheptanedioate <=> meso-2,6-Diaminoheptanedioate (R02735, EC 5.1.1.7). Catalysed by diaminopimelate epimerase: BRX40_04405.
9) meso-2,6-Diaminoheptanedioate => L-Lysine. meso-2,6-Diaminoheptanedioate <=> L-Lysine + CO2 (R00451, EC 4.1.1.20). Catalysed by diaminopimelate decarboxylase: BRX40_03030, BRX40_15410.

[Further reactions]
meso-2,6-Diaminoheptanedioate => UDP-N-acetylmuramoyl-L-alanyl-gamma-D-glutamyl-meso-2,6-diaminopimelate. ATP + UDP-N-acetylmuramoyl-L-alanyl-D-glutamate + meso-2,6-Diaminoheptanedioate <=> ADP + Orthophosphate + UDP-N-acetylmuramoyl-L-alanyl-gamma-D-glutamyl-meso-2,6-diaminopimelate (R02788, EC 6.3.2.13). Catalysed by UDP-N-acetylmuramoyl-L-alanyl-D-glutamate--2,6-diaminopimelate ligase: BRX40_19200.
UDP-N-acetylmuramoyl-L-alanyl-gamma-D-glutamyl-meso-2,6-diaminopimelate => UDP-N-acetylmuramoyl-L-alanyl-D-glutamyl-6-carboxy-L-lysyl-D-alanyl-D-alanine. ATP + UDP-N-acetylmuramoyl-L-alanyl-gamma-D-glutamyl-meso-2,6-diaminopimelate + D-Alanyl-D-alanine <=> ADP + Orthophosphate + UDP-N-acetylmuramoyl-L-alanyl-D-glutamyl-6-carboxy-L-lysyl-D-alanyl-D-alanine (R04617, EC 6.3.2.10). Catalysed by UDP-N-acetylmuramoyl-tripeptide--D-alanyl-D-alanine ligase: BRX40_19195.
L-Homoserine <=> L-Aspartate 4-semialdehyde. L-Homoserine + NAD+ <=> L-Aspartate 4-semialdehyde + NADH + H+ (R01773, EC 1.1.1.3). Catalysed by homoserine dehydrogenase: BRX40_01140.
L-Homoserine <=> L-Aspartate 4-semialdehyde. L-Homoserine + NADP+ <=> L-Aspartate 4-semialdehyde + NADPH + H+ (R01775, EC 1.1.1.3). Catalysed by homoserine dehydrogenase: BRX40_01140.

[Modules complete in this genome]
Lysine biosynthesis, succinyl-DAP pathway, aspartate => lysine (M00016)
